(R)-pantothenate biosynthesis in Planoprotostelium fungivorum

Class: Cofactor biosynthesis. Proteins placed by automatic annotation (unreviewed entries).

Sub-pathway: (R)-pantoate from 3-methyl-2-oxobutanoate
Step 1 of 2: 3-methyl-2-oxobutanoate hydroxymethyltransferase (EC 2.1.2.11). Genes: PROFUN_14604 (A0A2P6MZC8)
  (6R)-5,10-methylene-5,6,7,8-tetrahydrofolate + 3-methyl-2-oxobutanoate + H2O = 2-dehydropantoate + (6S)-5,6,7,8-tetrahydrofolate [RHEA:11824]

Sub-pathway: (R)-pantothenate from (R)-pantoate and beta-alanine
Step 1 of 1: pantoate--beta-alanine ligase (AMP-forming) (EC 6.3.2.1). Genes: PROFUN_00391 (A0A2P6NY84)
  (R)-pantoate + beta-alanine + ATP = (R)-pantothenate + AMP + diphosphate + H(+) [RHEA:10912]
